Photosynthesis > photophosphorylation > photosystem II > assembly > assembly factor (LPA1)
Calamus simplicifolius, MapMan bin assignment (PLAZA 5.0)

Identifier: 1.1.1.3.1
Parent bin: Photosynthesis > photophosphorylation > photosystem II > assembly

Genes assigned to this bin (1):
- CALSI_Maker00028943
